5-phospho-alpha-D-ribose 1-diphosphate biosynthesis in Nitrosomonas supralitoralis

Class: Metabolic intermediate biosynthesis. Proteins placed by automatic annotation (unreviewed entries).

Sub-pathway: 5-phospho-alpha-D-ribose 1-diphosphate from D-ribose 5-phosphate (route I)
Step 1 of 1: ribose-phosphate diphosphokinase (EC 2.7.6.1). Genes: prs (C7H79_09945, A0A2P7NUL4)
  D-ribose 5-phosphate + ATP = 5-phospho-alpha-D-ribose 1-diphosphate + AMP + H(+) [RHEA:15609]
